Pathway: Vitamin B6 metabolism - Haloarcula salina MBLA0135
KEGG pathway hsaa00750
Organism: Haloarcula salina MBLA0135
The steps and any description are KEGG's general ones. This genome's genes are matched to them by orthology.
Only part of this genome's gene assignments is listed here.
Class: Metabolism > Metabolism of cofactors and vitamins

## Reactions
  D-Ribose 5-phosphate + D-Glyceraldehyde 3-phosphate + L-Glutamine => Pyridoxal phosphate. D-Ribose 5-phosphate + D-Glyceraldehyde 3-phosphate + L-Glutamine <=> Pyridoxal phosphate + L-Glutamate + 3 H2O + Orthophosphate (R10089, EC 4.3.3.6). Catalysed by pyridoxal 5'-phosphate synthase pdxS subunit: pdxS (ACOZ4I_11580).
